# Multi-process regulation > phosphatidylinositol and inositol phosphate system > biosynthesis > inositol phosphate kinase activities

Organism: Oryza sativa Japonica Group
Source: MapMan bin assignment (MapMan store resource 541)

Multi-process regulation > phosphatidylinositol and inositol phosphate system > biosynthesis > inositol phosphate kinase activities > inositol pentakisphosphate kinase (IPK1) (1):
- LOC4337286 (inositol-pentakisphosphate 2-kinase IPK1-like)

Multi-process regulation > phosphatidylinositol and inositol phosphate system > biosynthesis > inositol phosphate kinase activities > inositol polyphosphate multikinase (IPK2) (1):
LOC4329509

Multi-process regulation > phosphatidylinositol and inositol phosphate system > biosynthesis > inositol phosphate kinase activities > inositol polyphosphate kinase (ITPK) (5):
ITPK3, LOC4349492, LOC4347947, LOC4329322, LOC4332146

Multi-process regulation > phosphatidylinositol and inositol phosphate system > biosynthesis > inositol phosphate kinase activities > inositol trisphosphate kinase (ITPK4) (1):
LOC_Os09g34300

Multi-process regulation > phosphatidylinositol and inositol phosphate system > biosynthesis > inositol phosphate kinase activities > bifunctional inositol pyrophosphate kinase and phosphatase (VIP) (2):
- LOC4327902 (inositol hexakisphosphate and diphosphoinositol-pentakisphosphate kinase VIP1)
- LOC4333768 (inositol hexakisphosphate and diphosphoinositol-pentakisphosphate kinase VIP2)

Identifier: 27.6.1.5
Parent bin: Multi-process regulation > phosphatidylinositol and inositol phosphate system > biosynthesis
Child terms with annotated genes: Multi-process regulation > phosphatidylinositol and inositol phosphate system > biosynthesis > inositol phosphate kinase activities > inositol pentakisphosphate kinase (IPK1) (1); Multi-process regulation > phosphatidylinositol and inositol phosphate system > biosynthesis > inositol phosphate kinase activities > inositol polyphosphate multikinase (IPK2) (1); Multi-process regulation > phosphatidylinositol and inositol phosphate system > biosynthesis > inositol phosphate kinase activities > inositol polyphosphate kinase (ITPK) (5); Multi-process regulation > phosphatidylinositol and inositol phosphate system > biosynthesis > inositol phosphate kinase activities > inositol trisphosphate kinase (ITPK4) (1); Multi-process regulation > phosphatidylinositol and inositol phosphate system > biosynthesis > inositol phosphate kinase activities > bifunctional inositol pyrophosphate kinase and phosphatase (VIP) (2)
